D-malate degradation

Organism: Escherichia coli Nissle 1917
Source: ECOL316435-WGSCyc 22.0 (computationally predicted pathway/genome database)

Identifier: PWY0-1465
Pathway class: Carboxylates Degradation
Evidence: computational

Reactions in order:
1. (R)-malate + NAD+ => pyruvate + NADH + CO2 (EC 1.1.1.83; 1.1.1.83-RXN)
   enzyme: Positive regulator of Tartrate dehydrogenase/decarboxylase/D-malic enzyme, encoded by GNBM-837
   enzyme: Tartrate dehydrogenase, encoded by GNBM-838

Genes (2): GNBM-837, GNBM-838
